One subsystem of AGORA2 Bacillus pseudofirmus OF4, a genome-scale metabolic model of Bacillus pseudofirmus OF4, version 2.01: 3 reactions and 1 gene.

1. Myo-Inositol 1-Phosphatase, EC 3.1.3.25
   Water + 1D-myo-inositol 1-phosphate(2-) => myo-inositol + hydrogenphosphate  (cytosol)
   Genes: g.1270.peg.1448

2. Myo-Inositol 3-Phosphatase, EC 3.1.3.25
   Water + 1D-myo-inositol 3-phosphate(2-) => myo-inositol + hydrogenphosphate  (cytosol)
   Genes: g.1270.peg.1448

3. Myo-Inositol 4-Phosphatase, EC 3.1.3.25
   Water + 1D-myo-inositol 4-phosphate(2-) => myo-inositol + hydrogenphosphate  (cytosol)
   Genes: g.1270.peg.1448

Subsystem: Inositol phosphate metabolism